Formaldehyde assimilation via RuMP pathway in Paenarthrobacter aurescens

Class: One-carbon metabolism. Proteins placed by automatic annotation (unreviewed entries).

Sub-pathway: D-fructose 6-phosphate from D-ribulose 5-phosphate and formaldehyde
Step 1 of 2: 3-hexulose-6-phosphate synthase (EC 4.1.2.43). Genes: AAU01_37430 (A0A4Y3NPQ1)
  D-ribulose 5-phosphate + formaldehyde = D-arabino-hex-3-ulose 6-phosphate [RHEA:25201]
